# RNA processing > pre-RNA splicing > U2-type-intron-specific major spliceosome > U1 small nuclear ribonucleoprotein particle (snRNP) > accessory protein activities > pre-mRNA-processing protein (PRP40A/B)

Organism: Manihot esculenta
Source: MapMan bin assignment (MapMan store resource 540)

Genes assigned to this bin (2):
- LOC110624441 (pre-mRNA-processing protein 40A)
- LOC110606742 (pre-mRNA-processing protein 40A)

Identifier: 16.1.1.1.5.4
Parent bin: RNA processing > pre-RNA splicing > U2-type-intron-specific major spliceosome > U1 small nuclear ribonucleoprotein particle (snRNP) > accessory protein activities
